Predicted complex B3GALNT2-ENTPD5-H6PD-POGLUT1 and others
Organism: Homo sapiens
Complex Portal accession: CPX-13720

Components:
ENTPD5 (Nucleoside diphosphate phosphatase ENTPD5, UniProt O75356)
H6PD (GDH/6PGL endoplasmic bifunctional protein, UniProt O95479)
TCN2 (Transcobalamin-2, UniProt P20062)
POGLUT1 (Protein O-glucosyltransferase 1, UniProt Q8NBL1)
B3GALNT2 (UDP-GalNAc:beta-1,3-N-acetylgalactosaminyltransferase 2, UniProt Q8NCR0)
PPT2 (Lysosomal thioesterase PPT2, UniProt Q9UMR5)

hu.MAP: huMAP3_11275.1
Evidence: machine learning method evidence used in automatic assertion (ECO:0008004)